Organism: Nyctibius bracteatus. Proteins placed by automatic annotation (unreviewed entries).

Member: cholesterol monooxygenase (side-chain-cleaving) (EC 1.14.15.6). Genes: Cyp11a1_0 (NYCBRA_R13751, A0A7K8T189), Cyp11a1_1 (NYCBRA_R15693, A0A7K8T3I0)
  6 reduced [adrenodoxin] + cholesterol + 3 O2 + 6 H(+) = 4-methylpentanal + pregnenolone + 6 oxidized [adrenodoxin] + 4 H2O [RHEA:35739]

Pathway: C21-steroid hormone metabolism (lipid metabolism) in Nyctibius bracteatus.
